Organism: Mycoplasma amphoriforme A39. Proteins placed by automatic annotation (unreviewed entries).

Sub-pathway: L-asparagine from L-aspartate (ammonia route)
Step 1 of 1: aspartate--ammonia ligase (EC 6.3.1.1). Genes: asnA (MAMA39_01370, A0A292IH60)
  L-aspartate + NH4(+) + ATP = L-asparagine + AMP + diphosphate + H(+) [RHEA:11372]

Pathway: L-asparagine biosynthesis (amino-acid biosynthesis) in Mycoplasma amphoriforme A39.
